One subsystem of EMBL GEMs Smaragdicoccus niigatensis DSM 44881 NBRC 103563, a genome-scale metabolic model of Smaragdicoccus niigatensis DSM 44881 NBRC 103563: 7 reactions and 8 genes.
The model file names no subsystems; reactions are grouped by the subsystem or pathway that their identifiers have in BiGG, VMH, KEGG or MetaCyc, so a group may be only a fragment of its pathway.

1. D-serine dehydrogenase
   NADP+ + D-Serine <-> 2-Aminomalonate semialdehyde + H+ + NADPH  (cytosol)
   Genes: WP_051090701.1

2. L-serine dehydrogenase, EC 1.1.1.276
   NADP+ + L-Serine <-> 2-Aminomalonate semialdehyde + H+ + NADPH  (cytosol)
   Genes: WP_018160193.1 or WP_051090701.1

3. Glycerate kinase, EC 2.7.1.31
   ATP + (R)-Glycerate -> D-Glycerate 2-phosphate + ADP + H+  (cytosol)
   Genes: WP_018159044.1

4. Phosphoglycerate dehydrogenase, EC 1.1.1.95
   3-Phospho-D-glycerate + NAD+ -> 3-Phosphohydroxypyruvate + H+ + NADH  (cytosol)
   Genes: WP_018162795.1

5. Phosphoserine transaminase, EC 2.6.1.52
   3-Phosphohydroxypyruvate + L-Glutamate -> 2-Oxoglutarate + O-Phospho-L-serine  (cytosol)
   Genes: WP_018160257.1

6. Phosphoserine phosphatase (L-serine), EC 3.1.3.3
   H2O + O-Phospho-L-serine -> Phosphate + L-Serine  (cytosol)
   Genes: WP_018162851.1 or WP_081628657.1

7. Glycine hydroxymethyltransferase, reversible, EC 2.1.2.1
   L-Serine + 5,6,7,8-Tetrahydrofolate <-> Glycine + H2O + 5,10-Methylenetetrahydrofolate  (cytosol)
   Genes: WP_018158879.1

Genes: WP_051090701.1, WP_018158879.1, WP_018159044.1, WP_018160193.1, WP_018162795.1, WP_018160257.1, WP_018162851.1, WP_081628657.1

Subsystem: Glycine and Serine Metabolism